Tricarboxylic acid cycle in Desulfamplus magnetovallimortis

Class: Carbohydrate metabolism. Proteins placed by automatic annotation (unreviewed entries).

Sub-pathway: (S)-malate from fumarate
Step 1 of 1: fumarate hydratase (EC 4.2.1.2). Genes: fumC (MTBBW1_1260005, A0A1W1H6I5)
  (S)-malate = fumarate + H2O [RHEA:12460]

Sub-pathway: isocitrate from oxaloacetate
Step 1 of 2: citrate synthase (unknown stereospecificity) (EC 2.3.3.16); citrate (Si)-synthase (EC 2.3.3.1). Genes: gltA (MTBBW1_1430001, A0A1W1H833), gltA (MTBBW1_730026, A0A1W1HJ45)
  oxaloacetate + acetyl-CoA + H2O = citrate + CoA + H(+) [RHEA:16845]
Step 2 of 2: aconitate hydratase (EC 4.2.1.3). Genes: acnA (MTBBW1_850061, A0A1W1HKU1)
  citrate = D-threo-isocitrate [RHEA:10336]

Sub-pathway: succinate from succinyl-CoA (ligase route)
Step 1 of 1: succinate--CoA ligase (ADP-forming) (EC 6.2.1.5); succinate--CoA ligase (GDP-forming) (EC 6.2.1.4). Genes: sucD (MTBBW1_300032, A0A1W1HFL2), sucC (MTBBW1_300033, A0A1W1HFZ2)
  succinate + ATP + CoA = succinyl-CoA + ADP + phosphate [RHEA:17661]
  GTP + succinate + CoA = succinyl-CoA + GDP + phosphate [RHEA:22120]
